Organism: Terribacillus halophilus. Proteins placed by automatic annotation (unreviewed entries).

Sub-pathway: L-isoleucine from 2-oxobutanoate
Step 1 of 4: acetolactate synthase (EC 2.2.1.6). Genes: SAMN05421663_103386 (A0A1G6NQ45), SAMN05421663_103385 (A0A1G6NR06)
  2 pyruvate + H(+) = (2S)-2-acetolactate + CO2 [RHEA:25249]
Step 2 of 4: ketol-acid reductoisomerase (NADP(+)) (EC 1.1.1.86); ketol-acid reductoisomerase [NAD(P)(+)] (EC 1.1.1.383). Genes: ilvC (SAMN05421663_103387, A0A1G6NQ73)
  (2R)-2,3-dihydroxy-3-methylbutanoate + NADP(+) = (2S)-2-acetolactate + NADPH + H(+) [RHEA:22068]
  (2R,3R)-2,3-dihydroxy-3-methylpentanoate + NADP(+) = (S)-2-ethyl-2-hydroxy-3-oxobutanoate + NADPH + H(+) [RHEA:13493]
Step 3 of 4: dihydroxy-acid dehydratase (EC 4.2.1.9). Genes: ilvD (SAMN05421663_103384, A0A1G6NPD2)
  (2R)-2,3-dihydroxy-3-methylbutanoate = 3-methyl-2-oxobutanoate + H2O [RHEA:24809]
  (2R,3R)-2,3-dihydroxy-3-methylpentanoate = (S)-3-methyl-2-oxopentanoate + H2O [RHEA:27694]
Step 4 of 4: branched-chain-amino-acid transaminase (EC 2.6.1.42). Genes: SAMN05421663_11278 (A0A1G6VFB7)
  L-leucine + 2-oxoglutarate = 4-methyl-2-oxopentanoate + L-glutamate [RHEA:18321]
  L-valine + 2-oxoglutarate = 3-methyl-2-oxobutanoate + L-glutamate [RHEA:24813]
  L-isoleucine + 2-oxoglutarate = (S)-3-methyl-2-oxopentanoate + L-glutamate [RHEA:24801]

Pathway: L-isoleucine biosynthesis (amino-acid biosynthesis) in Terribacillus halophilus.
